Pathway: Pyruvate metabolism - Methanobacterium congolense
KEGG pathway mcub00620
Organism: Methanobacterium congolense (Prokaryotes > Archaea > Methanobacteriota > Methanobacterium)
Projected from a reference pathway through KEGG orthologs, so not all of it need apply to this organism.
Class: Metabolism > Carbohydrate metabolism

## Reactions
- Pyruvate <=> Acetyl-CoA. 2 Reduced ferredoxin + Acetyl-CoA + CO2 + 2 H+ <=> 2 Oxidized ferredoxin + Pyruvate + CoA (R01196, EC 1.2.7.1, 1.2.7.11). Catalysed by pyruvate ferredoxin oxidoreductase alpha subunit: porA (MCBB_1789); pyruvate ferredoxin oxidoreductase beta subunit: porB (MCBB_1790); pyruvate ferredoxin oxidoreductase delta subunit: porD (MCBB_1788); pyruvate ferredoxin oxidoreductase gamma subunit: porC (MCBB_1787); 2-oxoglutarate/2-oxoacid ferredoxin oxidoreductase subunit alpha: korA (MCBB_0234); 2-oxoglutarate/2-oxoacid ferredoxin oxidoreductase subunit beta: korB (MCBB_0235).
- Enzyme N6-(dihydrolipoyl)lysine <=> Enzyme N6-(lipoyl)lysine. Enzyme N6-(dihydrolipoyl)lysine + NAD+ <=> Enzyme N6-(lipoyl)lysine + NADH + H+ (R07618, EC 1.8.1.4). Catalysed by dihydrolipoyl dehydrogenase: GR (MCBB_0595).
- Oxaloacetate <=> (S)-Malate. (S)-Malate + NAD+ <=> Oxaloacetate + NADH + H+ (R00342, EC 1.1.1.37). Catalysed by malate dehydrogenase: mdh_3 (MCBB_1647).
- Pyruvate <=> Phosphoenolpyruvate. ATP + Pyruvate + H2O <=> AMP + Phosphoenolpyruvate + Orthophosphate (R00199, EC 2.7.9.2). Catalysed by pyruvate, water dikinase: ppsA1 (MCBB_0338), ppsA3 (MCBB_0695), ppsA5 (MCBB_1954).
- Acetate <=> Acetyl-CoA. ATP + Acetate + CoA <=> ADP + Acetyl-CoA + Orthophosphate (R00229, EC 6.2.1.13). Catalysed by acetate---CoA ligase (ADP-forming): MCBB_0936.
- Acetate <=> Acetyl adenylate. ATP + Acetate <=> Diphosphate + Acetyl adenylate (R00316, EC 6.2.1.1). Catalysed by acetyl-CoA synthetase: Acsm3 (MCBB_0192), acsA1 (MCBB_0775), acsA3 (MCBB_1709).
- Acetyl adenylate <=> Acetyl-CoA. Acetyl adenylate + CoA <=> AMP + Acetyl-CoA (R00236, EC 6.2.1.1). Catalysed by acetyl-CoA synthetase: Acsm3, acsA1, acsA3.
- Acetyl-CoA => Acetoacetyl-CoA. 2 Acetyl-CoA <=> CoA + Acetoacetyl-CoA (R00238, EC 2.3.1.9). Catalysed by acetyl-CoA C-acetyltransferase: MCBB_0925.
- Acetyl-CoA => (R)-2-Hydroxybutane-1,2,4-tricarboxylate. Acetyl-CoA + H2O + 2-Oxoglutarate <=> (R)-2-Hydroxybutane-1,2,4-tricarboxylate + CoA (R00271, EC 2.3.3.14). Catalysed by methanogen homocitrate synthase: aksA (MCBB_0566).
- Pyruvate => Oxaloacetate. ATP + Pyruvate + HCO3- <=> ADP + Orthophosphate + Oxaloacetate (R00344, EC 6.4.1.1). Catalysed by pyruvate carboxylase subunit A: pycA (MCBB_1384); pyruvate carboxylase subunit B: pycB (MCBB_1943).
- Acetyl-CoA => alpha-Isopropylmalate. alpha-Isopropylmalate + CoA <=> Acetyl-CoA + 3-Methyl-2-oxobutanoic acid + H2O (R01213, EC 2.3.3.13). Catalysed by 2-isopropylmalate synthase: leuA (MCBB_0026).
- (S)-Malate <=> Fumarate. (S)-Malate <=> Fumarate + H2O (R01082, EC 4.2.1.2). Catalysed by fumarate hydratase subunit alpha: MCBB_1794, MCBB_1893; fumarate hydratase subunit beta: ttdB (MCBB_1435), fumA (MCBB_1952).
- (R)-S-Lactoylglutathione => (R)-Lactate. (R)-S-Lactoylglutathione + H2O <=> Glutathione + (R)-Lactate (R01736, EC 3.1.2.6). Catalysed by hydroxyacylglutathione hydrolase: ycbL (MCBB_1659), MCBB_2131.
- (S)-Lactaldehyde => (S)-Lactate. (S)-Lactaldehyde + NAD+ + H2O <=> (S)-Lactate + NADH + H+ (R01446, EC 1.2.1.22). Catalysed by lactaldehyde dehydrogenase: MCBB_1878.
- (R)-S-Lactoylglutathione <=> Methylglyoxal. (R)-S-Lactoylglutathione <=> Glutathione + Methylglyoxal (R02530, EC 4.4.1.5). Catalysed by lactoylglutathione lyase: MCBB_1033, MCBB_2297.

## Compounds on the reference map, across all species
Pyruvate; Acetyl-CoA; Acetate; Oxaloacetate; Succinate; Formate; Thiamin diphosphate; Phosphoenolpyruvate; Malonyl-CoA; Acetaldehyde; Fumarate; (S)-Malate; (S)-Lactate; Acetyl phosphate; (R)-Lactate; Acetoacetyl-CoA; (S)-Lactaldehyde; Ethanol; Methylglyoxal; (R)-Lactaldehyde; (R)-2-Hydroxybutane-1,2,4-tricarboxylate; (R)-2-Ethylmalate; alpha-Isopropylmalate; Acetylenedicarboxylate; (R)-S-Lactoylglutathione; 2-Hydroxyethylenedicarboxylate; 2-(alpha-Hydroxyethyl)thiamine diphosphate; Acetyl adenylate; 2-Propylmalate; Enzyme N6-(lipoyl)lysine; Enzyme N6-(dihydrolipoyl)lysine; [Dihydrolipoyllysine-residue acetyltransferase] S-acetyldihydrolipoyllysine

## Modules complete in this genome
- Pyruvate oxidation, pyruvate => acetyl-CoA (M00307)

## Related pathways
- Glycolysis / Gluconeogenesis; Citrate cycle (TCA cycle); Fatty acid biosynthesis; Alanine, aspartate and glutamate metabolism; Glycine, serine and threonine metabolism; Valine, leucine and isoleucine biosynthesis; Lysine biosynthesis; Glyoxylate and dicarboxylate metabolism; Propanoate metabolism; Butanoate metabolism; Nicotinate and nicotinamide metabolism
